# Photosynthesis > photophosphorylation > chlororespiration > NADH dehydrogenase-like (NDH) complex > electron donor-binding subcomplex E > component NdhU

Organism: Arabidopsis thaliana
Source: MapMan bin assignment (MapMan store resource 532)

Genes assigned to this bin (1):
- NdhU (Chaperone DnaJ-domain superfamily protein)

Identifier: 1.1.8.1.5.3
Parent bin: Photosynthesis > photophosphorylation > chlororespiration > NADH dehydrogenase-like (NDH) complex > electron donor-binding subcomplex E
